One subsystem of Gut microbiome atlas model msp_1948, a genome-scale metabolic model of Faecalicatena orotica (metagenomic species pangenome msp_1948): 11 reactions.
The model file names no subsystems; reactions are grouped by the subsystem or pathway that their identifiers have in BiGG, VMH, KEGG or MetaCyc, so a group may be only a fragment of its pathway.

1. 5,6,7,8-Tetrahydrofolate:NAD+ oxidoreductase, EC 1.5.1.3
   NADH + H+ + Dihydrofolate → NAD + Tetrahydrofolate  (cytosol)

2. Formate:tetrahydrofolate ligase (ADP-forming), EC 3.5.4.9, 6.3.4.3
   ATP + Formate + Tetrahydrofolate → ADP + Phosphate + 10-Formyltetrahydrofolate  (cytosol)

3. 5,10-Methenyltetrahydrofolate 5-hydrolase(decyclizing), EC 3.5.4.9, 6.3.4.3
   H2O + 5-10-Methenyltetrahydrofolate ⇌ H+ + 10-Formyltetrahydrofolate  (cytosol)

4. dihydrofolate reductase, EC 1.5.1.3
   2 NADP + Tetrahydrofolate → 2 NADPH + 2 H+ + Folate  (cytosol)

5. 5,6,7,8-Tetrahydrofolate:NAD+ oxidoreductase, EC 1.5.1.3
   2 NAD + Tetrahydrofolate ⇌ 2 NADH + 2 H+ + Folate  (cytosol)

6. 5,6,7,8-Tetrahydrofolate:NADP+ oxidoreductase, EC 1.5.1.3
   NADPH + H+ + Dihydrofolate → NADP + Tetrahydrofolate  (cytosol)

7. 5,10-methylenetetrahydrofolate:NADP+ oxidoreductase, EC 1.5.1.5
   NADP + 5-10-Methylenetetrahydrofolate ⇌ NADPH + 5-10-Methenyltetrahydrofolate  (cytosol)

8. rxn03005, EC 2.1.2.2
   H2O + 5-10-Methenyltetrahydrofolate + GAR → 2 H+ + Tetrahydrofolate + N-Formyl-GAR  (cytosol)

9. Dihydrofolate:NAD+ oxidoreductase, EC 1.5.1.3
   NAD + Dihydrofolate → NADH + H+ + Folate  (cytosol)

10. Dihydrofolate:NADP+ oxidoreductase, EC 1.5.1.3
   NADP + Dihydrofolate → NADPH + H+ + Folate  (cytosol)

11. 5-methyltetrahydrofolate:NAD+ oxidoreductase, EC 1.5.1.20
   NADH + H+ + 5-10-Methylenetetrahydrofolate → NAD + 5-Methyltetrahydrofolate  (cytosol)

Subsystem: One carbon pool by folate